L-valine degradation in Trichoderma asperellum CBS 433.97

Class: Amino-acid degradation. Proteins placed by automatic annotation (unreviewed entries).

Member: 3-hydroxyisobutyrate dehydrogenase (EC 1.1.1.31). Genes: M441DRAFT_59281 (A0A2T3Z313)
  3-hydroxy-2-methylpropanoate + NAD(+) = 2-methyl-3-oxopropanoate + NADH + H(+) [RHEA:17681]
